Thiamine diphosphate biosynthesis in Hucho hucho

Class: Cofactor biosynthesis. Proteins placed by automatic annotation (unreviewed entries).

Sub-pathway: thiamine diphosphate from thiamine
Step 1 of 1. Genes: ENSHHUG00000037912.1 (A0A4W5PLM2)
  thiamine + UTP = thiamine diphosphate + UMP + H(+) [RHEA:79423]
